Organism: Leifsonia aquatica. Proteins placed by automatic annotation (unreviewed entries).

Member: glycerol-3-phosphate dehydrogenase [NAD(P)(+)] (EC 1.1.1.94); glycerol-3-phosphate dehydrogenase (NAD(+)) (EC 1.1.1.8). Genes: gpsA (FHX33_000832, A0A7W4UTM3)
  sn-glycerol 3-phosphate + NAD(+) = dihydroxyacetone phosphate + NADH + H(+) [RHEA:11092]
  sn-glycerol 3-phosphate + NADP(+) = dihydroxyacetone phosphate + NADPH + H(+) [RHEA:11096]

Pathway: glycerophospholipid metabolism (membrane lipid metabolism) in Leifsonia aquatica.
